Organism: Lachnoclostridium phytofermentans ISDg. Proteins placed by automatic annotation (unreviewed entries).

Sub-pathway: UDP-alpha-D-glucuronate from UDP-alpha-D-glucose
Step 1 of 1: UDP-glucose 6-dehydrogenase (EC 1.1.1.22). Genes: Cphy_1210 (A9KN89)
  UDP-alpha-D-glucose + 2 NAD(+) + H2O = UDP-alpha-D-glucuronate + 2 NADH + 3 H(+) [RHEA:23596]

Pathway: UDP-alpha-D-glucuronate biosynthesis (nucleotide-sugar biosynthesis) in Lachnoclostridium phytofermentans ISDg.
